Amino acid metabolism > degradation > aromatic amino acid > aromatic-amino-acid aminotransferase
Ceratophyllum demersum, MapMan bin assignment (PLAZA 5.0)

Identifier: 4.2.8.1
Parent bin: Amino acid metabolism > degradation > aromatic amino acid

Genes assigned to this bin (1):
- CDE01G0614
